Organism: Homo sapiens
Evidence: text mining, prediction, high-throughput screens or automatic expansion of pathway diagrams; not curated as such by hand

Text-mined or predicted regulation:
- Transcription factors without a cited paper, each regulates transcription of [this gene product]: CEBPA, CTCF, EGR1, ESR1, ETS1, FOS, FOXP1, HNF4A, MITF, PRDM14, SOX2, STAT1, TFAP2C, ZNF263 [PAZAR, DoRothEA confidence D]; CEBPB, STAT3 [ENCODE-proximal]; E2F1 [ARACNe-GTEx, PAZAR, DoRothEA confidence D]; E2F4 [ARACNe-GTEx, PAZAR, ReMap, DoRothEA confidence B]; TEAD2 [ReMap, DoRothEA confidence D]

Target: POC1A
Identifier: Q8NBT0
Protein name: POC1 centriolar protein homolog A